L-leucine biosynthesis in Pedobacter roseus

Class: Amino-acid biosynthesis. Proteins placed by automatic annotation (unreviewed entries).

Sub-pathway: L-leucine from 3-methyl-2-oxobutanoate
Step 2 of 4: 3-isopropylmalate dehydratase (EC 4.2.1.33). Genes: leuC (H9L23_17120, A0A7G9QBW3), leuD (H9L23_17130, A0A7G9QBW5)
  (2R,3S)-3-isopropylmalate = (2S)-2-isopropylmalate [RHEA:32287]
Step 3 of 4: 3-isopropylmalate dehydrogenase (EC 1.1.1.85). Genes: leuB (H9L23_17140, A0A7G9QBW7)
  (2R,3S)-3-isopropylmalate + NAD(+) = 4-methyl-2-oxopentanoate + CO2 + NADH [RHEA:32271]
Step 4 of 4: branched-chain-amino-acid transaminase (EC 2.6.1.42). Genes: ilvE (H9L23_17075, A0A7G9QBV4)
  L-leucine + 2-oxoglutarate = 4-methyl-2-oxopentanoate + L-glutamate [RHEA:18321]
  L-valine + 2-oxoglutarate = 3-methyl-2-oxobutanoate + L-glutamate [RHEA:24813]
  L-isoleucine + 2-oxoglutarate = (S)-3-methyl-2-oxopentanoate + L-glutamate [RHEA:24801]
Step 4 of 4: branched-chain-amino-acid transaminase (EC 2.6.1.42). Genes: H9L23_23640 (A0A7G9QFC4)
  L-valine + 2-oxoglutarate = 3-methyl-2-oxobutanoate + L-glutamate [RHEA:24813]
  L-leucine + 2-oxoglutarate = 4-methyl-2-oxopentanoate + L-glutamate [RHEA:18321]
  L-isoleucine + 2-oxoglutarate = (S)-3-methyl-2-oxopentanoate + L-glutamate [RHEA:24801]
